Bacterial secretion system - Permianibacter aggregans
KEGG pathway pagr03070
Organism: Permianibacter aggregans (Prokaryotes > Bacteria > other Gammaproteobacteria > Permianibacter)
Derived from the reference map by orthology, which does not show that the pathway is active here.
Class: Environmental Information Processing > Membrane transport

Genes
tolC (E2H98_14445): outer membrane channel protein TolC [K12340]
gspD (E2H98_07865): type II secretion system protein GspD [K02453]
gspC (E2H98_07870): type II secretion system protein GspC [K02452]
gspF (E2H98_07855): type II secretion system protein GspF [K02455]
gspG (E2H98_07850): type II secretion system protein GspG [K02456]
gspH (E2H98_07845): type II secretion system protein GspH [K02457]
gspI (E2H98_07840): type II secretion system protein GspI [K02458]
gspJ (E2H98_07835): type II secretion system protein GspJ [K02459]
E2H98_07830: general secretion pathway protein GspK [K02460]
gspL (E2H98_07825): type II secretion system protein GspL [K02461]
E2H98_07820: type II secretion system protein M [K02462]
gspE (E2H98_07860): type II secretion system protein GspE [K02454; EC 7.4.2.8]
E2H98_16520: type II/IV secretion system protein [K02454; EC 7.4.2.8]
secD (E2H98_02335): protein translocase subunit SecD [K03072]
secF (E2H98_02330): protein translocase subunit SecF [K03074]
secE (E2H98_05770): preprotein translocase subunit SecE [K03073]
secG (E2H98_13225): preprotein translocase subunit SecG [K03075]
secY (E2H98_14735): preprotein translocase subunit SecY [K03076]
yajC (E2H98_02340): preprotein translocase subunit YajC [K03210]
yidC (E2H98_09450): membrane protein insertase YidC [K03217]
secA (E2H98_04835): preprotein translocase subunit SecA [K03070; EC 7.4.2.8]
ftsY (E2H98_12365): signal recognition particle-docking protein FtsY [K03110]
secB (E2H98_10800): protein-export chaperone SecB [K03071]
E2H98_16895: signal recognition particle protein [K03106; EC 3.6.5.4]
tatA (E2H98_10690): twin-arginine translocase TatA/TatE family subunit [K03116]
tatB (E2H98_10695): twin-arginine translocase subunit TatB [K03117]
tatC (E2H98_10700): twin-arginine translocase subunit TatC [K03118]
E2H98_12255: serine/threonine protein kinase
